One subsystem of EMBL GEMs Mycobacterium conspicuum DSM 44136, a genome-scale metabolic model of Mycobacterium conspicuum DSM 44136: 18 reactions and 16 genes.
The model file names no subsystems; reactions are grouped by the subsystem or pathway that their identifiers have in BiGG, VMH, KEGG or MetaCyc, so a group may be only a fragment of its pathway.

- Acetyl-CoA + L-Homoserine <=> Coenzyme A + O Acetyl L homoserine in the cytosol. Homoserine O trans acetylase (EC 2.3.1.31), encoded by WP_085234201.1.
- Hydrogen sulfide + O Acetyl L homoserine => Acetate + H+ + L-Homocysteine in the cytosol. O acetylhomoserine  thiol  lyase (EC 2.5.1.49), no gene assigned.
- S-Adenosyl-L-homocysteine + H2O <=> Adenosine + L-Homocysteine in the cytosol. Adenosylhomocysteinase (EC 3.3.1.1), encoded by WP_085231564.1.
- L-Homocysteine + L-Serine => L-Cystathionine + H2O in the cytosol. Cystathionine beta synthase (EC 4.2.1.22), encoded by WP_085231364.1.
- L-Cystathionine + H2O => L-Homocysteine + Ammonium + Pyruvate in the cytosol. Cystathionine b-lyase (EC 4.4.1.8), encoded by WP_085231197.1 or WP_085234202.1.
- S-Adenosyl-L-methionine + L-Homocysteine => S-Adenosyl-L-homocysteine + H+ + L-Methionine in the cytosol. Homocysteine S-methyltransferase (EC 2.1.1.10), encoded by WP_085232609.1 or WP_085235584.1.
- S-Adenosyl-L-homocysteine + H2O => Adenine + S-Ribosyl-L-homocysteine in the cytosol. S-adenosylhomocysteine nucleosidase (EC 3.2.2.9), encoded by WP_085231283.1.
- S-Adenosyl-L-methionine + Cytosine <=> S-Adenosyl-L-homocysteine + H+ + 5-Methylcytosine in the cytosol. Cytosine 5 methyltransferase (EC 2.1.1.37), no gene assigned.
- ATP + H2O + L-Methionine => S-Adenosyl-L-methionine + Phosphate + Diphosphate in the cytosol. Methionine adenosyltransferase (EC 2.5.1.6), encoded by WP_085232544.1.
- Hydrogen peroxide + L-Methionine => H2O + L-Methionine Sulfoxide in the cytosol. Methionine oxidation (spontaneous), spontaneous (no gene).
- L-Methionine Sulfoxide + Reduced thioredoxin => H2O + L-Methionine + Oxidized thioredoxin in the cytosol. L-methionine-S-oxide reductase (EC 1.8.4.14), encoded by WP_085231915.1 or WP_085235477.1.
- Hydrogen peroxide + L-Methionine => H2O + L-methionine-R-sulfoxide in the cytosol. Methionine oxidation 2 (spontaneous), spontaneous (no gene).
- L-methionine-R-sulfoxide + Reduced thioredoxin => H2O + L-Methionine + Oxidized thioredoxin in the cytosol. L-methionine-R-sulfoxide reductase (EC 1.8.4.14), encoded by WP_085235477.1 or WP_085235830.1 or (WP_085232807.1 and WP_085235477.1).
- 5-Methyltetrahydrofolate + L-Homocysteine => H+ + L-Methionine + 5,6,7,8-Tetrahydrofolate in the cytosol. Methionine synthase (EC 2.1.1.13), encoded by WP_085232941.1.
- 5-Methyltetrahydrofolate + L-Homocysteine => L-Methionine + 5,6,7,8-Tetrahydrofolate in the cytosol. METS (EC 2.1.1.13), encoded by WP_085232941.1.
- L-Homoserine + Succinyl-CoA => Coenzyme A + O-Succinyl-L-homoserine in the cytosol. Homoserine O-succinyltransferase (EC 2.3.1.46), no gene assigned.
- L-Cysteine + O-Succinyl-L-homoserine => L-Cystathionine + H+ + Succinate in the cytosol. O-succinylhomoserine lyase (L-cysteine) (EC 2.5.1.48), encoded by WP_085230912.1 and WP_085236328.1.
- H2O + O-Succinyl-L-homoserine => 2-Oxobutanoate + H+ + Ammonium + Succinate in the cytosol. O succinylhomoserine lyase  elimination   reversible (EC 4.2.99.9), encoded by WP_085230912.1 and WP_085236328.1.

Genes: WP_085231564.1, WP_085231283.1, WP_085231197.1, WP_085234202.1, WP_085231364.1, WP_085232609.1, WP_085235584.1, WP_085234201.1, WP_085232544.1, WP_085232941.1, WP_085231915.1, WP_085235477.1, WP_085235830.1, WP_085232807.1, WP_085230912.1, WP_085236328.1

Subsystem: Methionine Metabolism